A KEGG organism pathway
Organism: Cebidichthys violaceus (monkeyface prickleback) (Eukaryotes > Animals > Fishes > other Teleostei)
The steps and any description are KEGG's general ones. This genome's genes are matched to them by orthology.

[Interactions and regulation (reference wiring, genes placed by orthology)]
- mfng/lfng activates and inhibits notch1a group (notch1a, notch1b, notch2, notch3).
- notch1a group activates dtx1 group (dtx1, dtx4a, dtx3, si:dkey-3h3.3, 137879367 [DTX], 137884777 [DTX], 137889738 [DTX]).
- notch1a group is linked to rbpja via Notch intracellular domain.
- rbpja induces expression of hes1 group (hes1, hes4, her12, 137892854 [HES1], 137880679 [HES5], 137880690 [HES5]) and hey2 group (hey2, heyl, hey1, 137891235 [HEY]).
- rbpja binds snw1.
- dll4 group (dll4, dlc, dlb, dla, dld, 137880479 [DLL]) activates notch1a group.
- jag2b/137884781 [JAG1] activates and inhibits notch1a group.
- adam17b/adam17a activates notch1a group.
- numbl/numb inhibits notch1a group.
- itcha/itchb inhibits notch1a group by ubiquitination.
- The complex of aph1b + psen1/psen2 + psenen + ncstn activates notch1a group.
- ep300b group (ep300b, crebbpa, kat2a, kat2b, 137878276 [EP300]) activates rbpja.
- spen/si:ch1073-335m2.2 inhibits rbpja.
- The complex of hdac1/137880372 [HDAC1_2] + ctbp2a group (ctbp2a, ctbp2l, 137869509 [CTBP], 137875417 [CTBP], 137888661 [CTBP]) inhibits rbpja.
- hes1/hes4/137892854 [HES1] inhibits rbpja.
- The complex of hdac1/137880372 [HDAC1_2] + tle3a/137867037 [GRO] inhibits rbpja.
- The complex of hdac1/137880372 [HDAC1_2] + cirsr + ncor2 inhibits rbpja.
- atxn1a group (atxn1a, zmp:0000000926, atxn1l, atxn1b, 137879505 [ATXN1]) inhibits rbpja.

[Genes]
- notch1a (137869343): Notch 1 [K02599]
- notch1b (137879810): Notch 1 [K02599]
- 137869509: C-terminal-binding protein 1 isoform X1 [K04496; EC 1.1.1.428]
- 137875417: C-terminal-binding protein 1 isoform X1 [K04496; EC 1.1.1.428]
- ctbp2a (137879776): (RefSeq) C-terminal-binding protein 2a isoform X1 [K04496; EC 1.1.1.428]
- 137888661: uncharacterized protein [K04496; EC 1.1.1.428]
- ctbp2l (137892053): (RefSeq) LOW QUALITY PROTEIN: C-terminal binding protein 2, like [K04496; EC 1.1.1.428]
- 137867037: transducin-like enhancer protein 4 isoform X1 [K04497]
- tle3a (137881060): transducin-like enhancer protein 3-A [K04497]
- 137878276: histone lysine acetyltransferase CREBBP-like isoform X1 [K04498; EC 2.3.1.48]
- ep300b (137878448): (RefSeq) histone acetyltransferase p300 isoform X1 [K04498; EC 2.3.1.48]
- crebbpa (137885394): (RefSeq) CREB-binding protein isoform X1 [K04498; EC 2.3.1.48]
- psen1 (137877604): presenilin 1 [K04505; EC 3.4.23.-]
- psen2 (137866698): presenilin 2 [K04522; EC 3.4.23.-]
- itcha (137873933): (RefSeq) itchy E3 ubiquitin protein ligase a [K05632; EC 2.3.2.26]
- itchb (137888983): (RefSeq) itchy E3 ubiquitin protein ligase b [K05632; EC 2.3.2.26]
- mfng (137867887): (RefSeq) beta-1,3-N-acetylglucosaminyltransferase manic fringe [K05948; EC 2.4.1.222]
- lfng (137867954): (RefSeq) beta-1,3-N-acetylglucosaminyltransferase lunatic fringe [K05948; EC 2.4.1.222]
- dll4 (137871220): delta [K06051]
- dlc (137876795): delta [K06051]
- dlb (137880135): delta [K06051]
- 137880479: delta [K06051]
- dla (137884922): delta [K06051]
- dld (137887460): delta [K06051]
- 137884781: protein jagged-1a-like [K06052]
- rbpja (137884859): recombining binding protein suppressor of hairless [K06053]
- hes1 (137886669): hairy and enhancer of split 1 [K06054]
- hes4 (137889229): hairy and enhancer of split 1 [K06054]
- 137892854: hairy and enhancer of split 1 [K06054]
- 137880679: transcription factor HES-5-like [K06055]
- 137880690: transcription factor HES-5-like [K06055]
- her12 (137889510): hairy-related 12 [K06055]
- numbl (137869358): numb [K06057]
- numb (137877793): numb [K06057]
- si:dkey-3h3.3 (137866712): (RefSeq) probable E3 ubiquitin-protein ligase DTX3 isoform X1 [K06058; EC 2.3.2.27]
- dtx1 (137867055): (RefSeq) E3 ubiquitin-protein ligase DTX1 isoform X1 [K06058; EC 2.3.2.27]
- dtx4a (137874533): (RefSeq) E3 ubiquitin-protein ligase DTX4a [K06058; EC 2.3.2.27]
- 137879367: E3 ubiquitin-protein ligase DTX3L-like [K06058; EC 2.3.2.27]
- 137884777: E3 ubiquitin-protein ligase DTX4-like isoform X1 [K06058; EC 2.3.2.27]
- dtx3 (137889631): (RefSeq) probable E3 ubiquitin-protein ligase DTX3 [K06058; EC 2.3.2.27]
- 137889738: probable E3 ubiquitin-protein ligase DTX3 [K06058; EC 2.3.2.27]
- adam17b (137871357): (RefSeq) disintegrin and metalloproteinase domain-containing protein 17 isoform X1 [K06059; EC 3.4.24.86]
- adam17a (137884520): (RefSeq) disintegrin and metalloproteinase domain-containing protein 17a isoform X1 [K06059; EC 3.4.24.86]
- kat2a (137878428): (RefSeq) histone acetyltransferase KAT2A [K06062; EC 2.3.1.48]
- kat2b (137886241): (RefSeq) histone acetyltransferase KAT2B [K06062; EC 2.3.1.48]
- snw1 (137871063): SNW domain-containing protein 1 [K06063]
- ncor2 (137867305): nuclear receptor co-repressor 2 [K06065]
- cirsr (137868083): CBF1 interacting corepressor [K06066]
- 137880372: probable histone deacetylase 1-B isoform X1 [K06067; EC 3.5.1.98]
- hdac1 (137888009): (RefSeq) histone deacetylase 1 [K06067; EC 3.5.1.98]
- psenen (137891764): presenilin enhancer 2 [K06170]
- ncstn (137888132): nicastrin [K06171]
- aph1b (137886359): gamma-secretase subunit APH-1 [K06172]
- hey2 (137871348): hairy and enhancer of split related with YRPW motif [K09091]
- heyl (137872364): hairy and enhancer of split related with YRPW motif [K09091]
- hey1 (137886194): hairy and enhancer of split related with YRPW motif [K09091]
- 137891235: hairy and enhancer of split related with YRPW motif [K09091]
- notch2 (137884183): Notch 2 [K20994]
- notch3 (137878132): Notch 3 [K20995]
- jag2b (137870938): jagged-2 [K21635]
- 137879505: ataxin-1 [K23616]
- atxn1a (137886159): ataxin-1 [K23616]
- zmp:0000000926 (137886956): ataxin-1 [K23616]
- atxn1l (137887602): ataxin-1 [K23616]
- atxn1b (137891262): ataxin-1 [K23616]
- si:ch1073-335m2.2 (137873692): Msx2-interacting protein [K25100]
- spen (137889707): Msx2-interacting protein [K25100]

This pathway is Notch signaling pathway - Cebidichthys violaceus (monkeyface prickleback).
KEGG pathway cve04330
Class: Environmental Information Processing > Signal transduction
